Organism: Chlorocebus sabaeus
Source: Rat Genome Database Pathway Ontology annotations
Evidence codes: ISO sequence orthology

Genes annotated directly (11):
- EIF2AK3 (eukaryotic translation initiation factor 2 alpha kinase 3): ISO PMID:22733998
- CREB3L4 (cAMP responsive element binding protein 3 like 4): ISO PMID:22733998
- CREB3L1 (cAMP responsive element binding protein 3 like 1): ISO PMID:22733998
- CREB3L3 (cAMP responsive element binding protein 3 like 3): ISO PMID:22733998
- ERN1 (endoplasmic reticulum to nucleus signaling 1): ISO PMID:22733998
- EIF2A (eukaryotic translation initiation factor 2A): ISO PMID:22733998
- CREB3L2 (cAMP responsive element binding protein 3 like 2): ISO PMID:22733998
- ATF4 (activating transcription factor 4): ISO PMID:22733998
- XBP1 (X-box binding protein 1): ISO PMID:22733998
- ATF6 (activating transcription factor 6): ISO PMID:22733998
- CREB3 (cAMP responsive element binding protein 3): ISO PMID:22733998

Pathway: endoplasmic reticulum stress  - the unfolded protein response pathway
Inhibition of protein folding or its disruption by mutant proteins in the endoplasmic reticulum triggers a signal transduction response known as the unfolded protein response (UPR). The UPR increases the biosynthetic capacity while decreasing the biosynthetic burden of the secretory pathway through up- and downregulation of gene expression.
Identifier: PW:0000379
Parent terms: is a stress response pathway
